Organism: Erwinia tasmaniensis Et1/99. Proteins placed by automatic annotation (unreviewed entries).

Sub-pathway: ppGpp from GDP
Step 1 of 1: guanosine-3',5'-bis(diphosphate) 3'-diphosphatase (EC 3.1.7.2). Genes: spoT (ETA_00410, B2VL58)
  guanosine 3',5'-bis(diphosphate) + H2O = GDP + diphosphate + H(+) [RHEA:14253]

Pathway: ppGpp biosynthesis (purine metabolism) in Erwinia tasmaniensis Et1/99.
